MapMan bin: Multi-process regulation > phosphatidylinositol and inositol phosphate system > biosynthesis > phosphatidylinositol kinase activities > phosphatidylinositol 4-kinase activities > phosphatidylinositol 4-kinase (PI4K-alpha)
Species: Sorghum bicolor
Database: MapMan bin assignment (PLAZA 5.0)
Identifier: 27.5.1.4.2.1
Parent bin: Multi-process regulation > phosphatidylinositol and inositol phosphate system > biosynthesis > phosphatidylinositol kinase activities > phosphatidylinositol 4-kinase activities

Genes assigned to this bin (1):
- LOC8062911 (phosphatidylinositol 4-kinase alpha 1)
